Organism: Actinidia chinensis
Source: MapMan bin assignment (PLAZA 5.0)

Genes assigned to this bin (1):
- Actinidia23582

MapMan bin: Chromatin organisation > nucleosome remodeling > ISWI chromatin remodeling complexes > ISWI-CDM complex > component MSI3
Identifier: 12.4.2.2.2
Parent bin: Chromatin organisation > nucleosome remodeling > ISWI chromatin remodeling complexes > ISWI-CDM complex
